Organism: Xenorhabdus vietnamensis. Proteins placed by automatic annotation (unreviewed entries).

Sub-pathway: pyridoxal 5'-phosphate from pyridoxal
Step 1 of 1: pyridoxal kinase (EC 2.7.1.35). Genes: pdxY (Xvie_02472, A0A1Y2SE70)
  pyridoxal + ATP = pyridoxal 5'-phosphate + ADP + H(+) [RHEA:10224]

Sub-pathway: pyridoxal 5'-phosphate from pyridoxine 5'-phosphate
Step 1 of 1: pyridoxal 5'-phosphate synthase (EC 1.4.3.5). Genes: pdxH (Xvie_02470, A0A1Y2SEA0)
  pyridoxine 5'-phosphate + O2 = pyridoxal 5'-phosphate + H2O2 [RHEA:15149]
  pyridoxamine 5'-phosphate + O2 + H2O = pyridoxal 5'-phosphate + H2O2 + NH4(+) [RHEA:15817]

Pathway: pyridoxal 5'-phosphate salvage (cofactor metabolism) in Xenorhabdus vietnamensis.
